Organism: Trichuris muris. Proteins placed by automatic annotation (unreviewed entries).

Sub-pathway: pyruvate from L-alanine
Step 1 of 1: alanine transaminase (EC 2.6.1.2). Genes: A0A5S6QBY0
  L-alanine + 2-oxoglutarate = pyruvate + L-glutamate [RHEA:19453]

Pathway: L-alanine degradation via transaminase pathway (amino-acid degradation) in Trichuris muris.
